L-homocysteine biosynthesis in Pseudazoarcus pumilus

Class: Amino-acid biosynthesis. Proteins placed by automatic annotation (unreviewed entries).

Sub-pathway: L-homocysteine from S-adenosyl-L-homocysteine
Step 1 of 1: adenosylhomocysteinase (EC 3.13.2.1). Genes: ahcY (C0099_02280, A0A2I6S3M8)
  S-adenosyl-L-homocysteine + H2O = L-homocysteine + adenosine [RHEA:21708]
